Organism: Cucumis sativus L.
Source: MapMan bin assignment (PLAZA 5.0)

Genes assigned to this bin (1):
- CsaV3_4G032850

MapMan bin: RNA processing > pre-mRNA splicing > U1/U2/U4/U5-associated Sm accessory ribonucleoprotein complex > component Sm-F
Identifier: 16.2.2.6
Parent bin: RNA processing > pre-mRNA splicing > U1/U2/U4/U5-associated Sm accessory ribonucleoprotein complex
